LPS lipid A biosynthesis in Apilactobacillus ozensis DSM 23829 = JCM 17196

Class: Bacterial outer membrane biogenesis. Proteins placed by automatic annotation (unreviewed entries).

Member: UDP-N-acetylglucosamine diphosphorylase (EC 2.7.7.23); glucosamine-1-phosphate N-acetyltransferase (EC 2.3.1.157). Genes: glmU (FD06_GL001224, A0A0R2AQ99)
  N-acetyl-alpha-D-glucosamine 1-phosphate + UTP + H(+) = UDP-N-acetyl-alpha-D-glucosamine + diphosphate [RHEA:13509]
  alpha-D-glucosamine 1-phosphate + acetyl-CoA = N-acetyl-alpha-D-glucosamine 1-phosphate + CoA + H(+) [RHEA:13725]
